L-cysteine biosynthesis in Pyrenophora seminiperda CCB06

Class: Amino-acid biosynthesis. Proteins placed by automatic annotation (unreviewed entries).

Sub-pathway: L-cysteine from L-homocysteine and L-serine
Step 1 of 2: cystathionine beta-synthase (EC 4.2.1.22). Genes: GMOD_00008071 (A0A3M7MGE3)
  L-homocysteine + L-serine = L,L-cystathionine + H2O [RHEA:10112]
